Glycerophospholipid metabolism in Pseudomonas vranovensis

Class: Membrane lipid metabolism. Proteins placed by automatic annotation (unreviewed entries).

Member: glycerol-3-phosphate dehydrogenase [NAD(P)(+)] (EC 1.1.1.94); glycerol-3-phosphate dehydrogenase (NAD(+)) (EC 1.1.1.8). Genes: gpsA (BHU25_25515, A0A423CUV3)
  sn-glycerol 3-phosphate + NAD(+) = dihydroxyacetone phosphate + NADH + H(+) [RHEA:11092]
  sn-glycerol 3-phosphate + NADP(+) = dihydroxyacetone phosphate + NADPH + H(+) [RHEA:11096]
